Butanoate metabolism in Halalkalibacter nanhaiisediminis

Class: Lipid metabolism. Proteins placed by automatic annotation (unreviewed entries).

Other members. Genes: IQ10_03293 (A0A562QB94), IQ10_00173 (A0A562QSM3)
